Ubiquinone biosynthesis in Bordetella avium 197N

Class: Cofactor biosynthesis. Proteins placed by automatic annotation (unreviewed entries).

Member: 4-hydroxybenzoate polyprenyltransferase (EC 2.5.1.39). Genes: ubiA (BAV0107, Q2L1N0)
  all-trans-octaprenyl diphosphate + 4-hydroxybenzoate = 4-hydroxy-3-(all-trans-octaprenyl)benzoate + diphosphate [RHEA:27782]
Other members. Genes: visC (BAV3230, Q2KU20), ubiJ (BAV3076, Q2KUH4), ubiB (BAV3075, Q2KUH5), ubiH (BAV2773, Q2KVZ4), ubiK (BAV2071, Q2KZL3)
